A pathway in Equus caballus.

How the pathway is wired:
- Glucose -> SLC2A1
- Glucose -> IL6
- SLC2A1 -> GCG
- GCG drives transcription or translation of GLP-1
- GLP-1 -> GLP1R (dashed line)
- GLP1R -> INS
- INS drives transcription or translation of INS
- INS -> Proliferation
- IL6 -> IL6R
- IL6R -> GCG
- (Metabolic stress, Systematic inflammation, Exercise, Hyperglycemia, Obesity, Diabetes) -> IL6
- Glucose -> SLC2A2
- SLC2A2 -> INS

Members (7): INS, GLP1R, GCG, IL6, IL6R, SLC2A1, SLC2A2

Compounds: Glucose

This is the pathway: GLP-1 in pancreatic islet cells
Organism: Equus caballus. WikiPathways WP5447.
This pathway was inferred from Homo sapiens pathway WP5447.gpml (WP5447_r140925) with a 88.0% conversion rate.
Classified as: facilitative sugar transporter mediated glucose transport pathway; insulin secretion pathway; insulin secreting cell; glucagon-like peptide-1 biosynthetic pathway; type B pancreatic cell; pancreatic A cell; signaling pathway

Factors in GLP-1 production in pancreatic alpha cells, and the hypothetical function of resulting GLP-1 in pancreatic beta cells.  Glucagon-like peptide-1 (GLP-1) is a short protein that suppresses feeding and helps manage glucose levels in diabetes.  It is encoded by the GCG gene.  Based on Figure 3 in https://www.ncbi.nlm.nih.gov/pmc/articles/PMC9190119.

Diagram labels: Pancreatic islet; Alpha cell; Beta cell
References:
- Davis EM et al. (2020) Glucagon-like peptide-1: Actions and influence on pancreatic hormone function Comprehensive Physiology. PMID 32163198